DNA damage response > homologous recombination repair (HR) > single-strand annealing (SSA) pathway
Erigeron canadensis, MapMan bin assignment (PLAZA 5.0)

Identifier: 14.3.8
Parent bin: DNA damage response > homologous recombination repair (HR)
Child terms with annotated genes: DNA damage response > homologous recombination repair (HR) > single-strand annealing (SSA) pathway > protein factor (RAD51B) (2); DNA damage response > homologous recombination repair (HR) > single-strand annealing (SSA) pathway > protein factor (RAD51D) (1); DNA damage response > homologous recombination repair (HR) > single-strand annealing (SSA) pathway > protein factor (XRCC2) (1)

DNA damage response > homologous recombination repair (HR) > single-strand annealing (SSA) pathway > protein factor (RAD51B) (2):
- ECA248G2408
- ECA248G3450

DNA damage response > homologous recombination repair (HR) > single-strand annealing (SSA) pathway > protein factor (RAD51D) (1):
- ECA248G2344

DNA damage response > homologous recombination repair (HR) > single-strand annealing (SSA) pathway > protein factor (XRCC2) (1):
- ECA247G1633
